Carnitine biosynthesis in Chaetorhynchus papuensis

Class: Amine and polyamine biosynthesis. Proteins placed by automatic annotation (unreviewed entries).

Member: trimethyllysine dioxygenase (EC 1.14.11.8). Genes: Tmlhe (CHAPAP_R11986, A0A7K8JC60)
  N(6),N(6),N(6)-trimethyl-L-lysine + 2-oxoglutarate + O2 = (3S)-3-hydroxy-N(6),N(6),N(6)-trimethyl-L-lysine + succinate + CO2 [RHEA:14181]
Member: gamma-butyrobetaine dioxygenase (EC 1.14.11.1). Genes: Bbox1 (CHAPAP_R05853, A0A7K8J3F3)
  4-(trimethylamino)butanoate + 2-oxoglutarate + O2 = carnitine + succinate + CO2 [RHEA:24028]
